Triacylglycerol biosynthesis in Streptomyces mesophilus

Class: Glycerolipid metabolism. Proteins placed by automatic annotation (unreviewed entries).

Member: diacylglycerol O-acyltransferase (EC 2.3.1.20). Genes: G6045_00865 (A0A6G4XBX7)
  an acyl-CoA + a 1,2-diacyl-sn-glycerol = a triacyl-sn-glycerol + CoA [RHEA:10868]
